AMP biosynthesis via de novo pathway in Pseudomonas mosselii

Class: Purine metabolism. Proteins placed by automatic annotation (unreviewed entries).

Sub-pathway: AMP from IMP
Step 1 of 2: adenylosuccinate synthase (EC 6.3.4.4). Genes: purA (FEM01_09295, A0A5R8Z7B8)
  IMP + L-aspartate + GTP = N(6)-(1,2-dicarboxyethyl)-AMP + GDP + phosphate + 2 H(+) [RHEA:15753]
Step 2 of 2: adenylosuccinate lyase (EC 4.3.2.2). Genes: purB (FEM01_19185, A0A5R8YRM4)
  (2S)-2-[5-amino-1-(5-phospho-beta-D-ribosyl)imidazole-4-carboxamido]succinate = 5-amino-1-(5-phospho-beta-D-ribosyl)imidazole-4-carboxamide + fumarate [RHEA:23920]
  N(6)-(1,2-dicarboxyethyl)-AMP = fumarate + AMP [RHEA:16853]
